Protoheme biosynthesis in Pseudodesulfovibrio cashew

Class: Porphyrin-containing compound metabolism. Proteins placed by automatic annotation (unreviewed entries).

Member: siroheme decarboxylase (EC 4.1.1.111). Genes: GM415_15445 (A0A6I6JKD6), GM415_11935 (A0A6I6JKE4)
  siroheme + 2 H(+) = 12,18-didecarboxysiroheme + 2 CO2 [RHEA:19093]
